Organism: Homo sapiens
Category: Metabolite Pathway / Drug Action

Description:
Flibansetrin has high affinity for serotonin receptors in the brain: it acts as an agonist on 5-HT1A and an antagonist on 5-HT2A. In vivo, flibanserin binds equally to 5-HT1A and 5-HT2A receptors. However, under higher levels of brain 5-HT (i.e., under stress), flibanserin may occupy 5-HT2A receptors in higher proportion than 5-HT(1A) receptors. It may also moderately antagonize D4 (dopamine) receptors and 5-HT2B and 5-HTB2C. Its action on neurotransmitter receptors may contribute to reduction in serotonin levels and increase in dopamine and norepinephrine levels, all of which may play part in reward processing.

Reactions among these elements:
1. L-Tryptophan + Tetrahydrobiopterin + Oxygen => 5-Hydroxy-L-tryptophan + 4a-Hydroxytetrahydrobiopterin; enzyme: Tryptophan 5-hydroxylase 1 (TPH1)
2. 5-Hydroxy-L-tryptophan => Serotonin + Carbon dioxide; enzyme: Aromatic-L-amino-acid decarboxylase (DDC)

Proteins:
5-hydroxytryptamine receptor 2A (HTR2A, P28223); 5-hydroxytryptamine receptor 1A (HTR1A, P08908); Voltage-dependent P/Q-type calcium channel subunit alpha-1A (CACNA1A, O00555); Voltage-dependent L-type calcium channel subunit beta-1 (CACNB1, Q02641); Voltage-dependent calcium channel subunit alpha-2/delta-2 (CACNA2D2, Q9NY47); Synaptic vesicular amine transporter (SLC18A2, Q05940); Sodium-dependent serotonin transporter (SLC6A4, P31645); Tryptophan 5-hydroxylase 1 (TPH1, P17752); Aromatic-L-amino-acid decarboxylase (DDC, P20711)

Compounds and other labels in the diagram:
4a-Hydroxytetrahydrobiopterin; 5-Hydroxy-L-tryptophan; Calcium; Carbon dioxide; Dopamine; L-Tryptophan; Norepinephrine; Oxygen; Pyridoxal 5'-phosphate; Serotonin; Sodium; Tetrahydrobiopterin

References:
PMID 29126136, PMID 2377472, PMID 7986090, PMID 15489334, PMID 2590185, PMID 1612608, PMID 1540578, PMID 11176968, PMID 10049321, PMID 8898206, PMID 1385409, PMID 1309651, PMID 7916667, PMID 9880589, PMID 10766861, PMID 10762351, PMID 8095030, PMID 8245983

Pathway: Flibanserin Serotonin Action Action Pathway (SMP0126786)